Callose biosynthesis in Cucumis sativus

Organism: Cucumis sativus. PlantSEED functional roles with their genes and reactions; genes were assigned by protein similarity to curated Arabidopsis enzymes.

Callose synthase (EC 2.4.1.34)
  genes: Cucsa.157510.1, Cucsa.049980.1, Cucsa.058220.1, Cucsa.058230.1, Cucsa.142930.1, Cucsa.126670.1, Cucsa.142920.1, Cucsa.119100.1, Cucsa.239610.1
  UDP => UDP-GLUCOSE

Class: Cell wall

MetaCyc pathways covered: 1,3-β-D-glucan biosynthesis